Organism: Trochodendron aralioides
Source: MapMan bin assignment (PLAZA 5.0)

Genes assigned to this bin (3):
- TAR633G1880
- TAR628G0957
- TAR374G1272

MapMan bin: Protein biosynthesis > aminoacyl-tRNA synthetase activities > histidine-tRNA ligase
Identifier: 17.2.10
Parent bin: Protein biosynthesis > aminoacyl-tRNA synthetase activities
